Organism: Mus musculus (translated from human by orthology)

Regulation collected from pathway and interaction resources:
Ar (Androgen receptor) regulates transcription of [this gene product] [HTRIdb; PMID 20610535]
E2f4 (Transcription factor E2F4) regulates transcription of [this gene product] [HTRIdb; PMID 17531812]
Srebf1 (Sterol regulatory element-binding protein 1) induces transcription of [this gene product] [ENCODE-proximal, GEREDB, ReMap, TFactS, DoRothEA confidence D; PMID 11792729]
Binding partners, no direction known: Dhcr7 [InnateDB, SPIKE; PMID 17353931, 17145710]

Target: Fads1
Identifier: Q920L1
Protein name: Acyl-CoA (8-3)-desaturase